adenine and adenosine salvage III in Corynebacterium pseudopelargi
Subsystem of Corynebacterium-Pseudopelargi (paromita98/RECONSTRUCTION-OF-GENOME-SCALE-METABOLIC-MODEL), a genome-scale metabolic model of Corynebacterium pseudopelargi. It holds 20 reactions and 2 genes.

- H2O + H+ + Adenosine => NH3 + Inosine in the cytosol. Adenosine aminohydrolase (EC 3.5.4.4), encoded by NZ_CP033898_1_824183_824887.
- Phosphate + Inosine <=> Ribose 1-phosphate + HYXN in the cytosol. inosine:phosphate alpha-D-ribosyltransferase (EC 2.4.2.1), no gene assigned.
- PRPP + HYXN => PPi + H+ + IMP in the cytosol. IMP:diphosphate phospho-D-ribosyltransferase (EC 2.4.2.8), no gene assigned.
- Phosphate + Deoxyinosine <=> HYXN + deoxyribose-1-phosphate in the cytosol. Deoxyinosine:orthophosphate ribosyltransferase (EC 2.4.2.1), no gene assigned.
- Phosphate + Deoxyguanosine <=> Guanine + deoxyribose-1-phosphate in the cytosol. Deoxyguanosine:orthophosphate ribosyltransferase (EC 2.4.2.1), no gene assigned.
- PRPP + Guanine => PPi + H+ + GMP in the cytosol. GMP:diphosphate 5-phospho-alpha-D-ribosyltransferase (EC 2.4.2.7), encoded by NZ_CP033898_1_1080890_1081426.
- Phosphate + Guanosine <=> Ribose 1-phosphate + Guanine in the cytosol. guanosine:phosphate alpha-D-ribosyltransferase (EC 2.4.2.1), no gene assigned.
- Phosphate + Adenosine <=> Adenine + Ribose 1-phosphate in the cytosol. Adenosine:phosphate alpha-D-ribosyltransferase (EC 2.4.2.1), no gene assigned.
- Adenine + PRPP => PPi + H+ + AMP in the cytosol. AMP:diphosphate phospho-D-ribosyltransferase (EC 2.4.2.7), encoded by NZ_CP033898_1_1080890_1081426.
- Phosphate + Deoxyadenosine <=> Adenine + deoxyribose-1-phosphate in the cytosol. Deoxyadenosine:orthophosphate ribosyltransferase (EC 2.4.2.1), no gene assigned.
- Phosphate + Deoxyuridine <=> Uracil + deoxyribose-1-phosphate in the cytosol. deoxyuridine:orthophosphate 2-deoxy-D-ribosyltransferase (EC 2.4.2.1), no gene assigned.
- Phosphate + Nebularine <=> Ribose 1-phosphate + Purine in the cytosol. purine-nucleoside:phosphate ribosyltransferase (EC 2.4.2.1), no gene assigned.
- Phosphate + N-Ribosylnicotinamide => H+ + Ribose 1-phosphate + Nicotinamide in the cytosol. N-Ribosylnicotinamide:orthophosphate ribosyltransferase (EC 2.4.2.1), no gene assigned.
- Phosphate + Nicotinate D-ribonucleoside => H+ + Ribose 1-phosphate + Niacin in the cytosol. Nicotinate D-ribonucleoside:orthophosphate ribosyltransferase (EC 2.4.2.1), no gene assigned.
- Phosphate + Xanthosine => Ribose 1-phosphate + XAN in the cytosol. Xanthosine:orthophosphate ribosyltransferase (EC 2.4.2.1), no gene assigned.
- PRPP + XAN => PPi + H+ + XMP in the cytosol. XMP:pyrophosphate phosphoribosyltransferase (EC 2.4.2.8), no gene assigned.
- H2O + H+ + Deoxyadenosine => NH3 + Deoxyinosine in the cytosol. Deoxyadenosine aminohydrolase (EC 3.5.4.4), encoded by NZ_CP033898_1_824183_824887.
- PRPP + Mercaptopurine <=> PPi + 6-Thioinosine 5'-monophosphate in the cytosol. 6-thioinosine 5'-monophosphate:diphosphate phospho-D-ribosyltransferase (EC 2.4.2.8), no gene assigned.
- PRPP + 6-Methylmercaptopurine => PPi + 6-Methylthioinosine-5'-monophosphate in the cytosol. 6-methylthiopurine 5'-monophosphate ribonucleotide:diphosphate phospho-D-ribosyltransferase (EC 2.4.2.8), no gene assigned.
- PRPP + Thioguanine <=> PPi + 6-Thioguanosine monophosphate in the cytosol. 6-thioguanosine monophosphate:diphosphate phospho-D-ribosyltransferase (EC 2.4.2.8), no gene assigned.

Genes: NZ_CP033898_1_1080890_1081426, NZ_CP033898_1_824183_824887